Organism: Erigeron canadensis
Source: MapMan bin assignment (PLAZA 5.0)

Genes assigned to this bin (1):
- ECA238G0717

MapMan bin: Secondary metabolism > terpenoids > mevalonate pathway > mevalonate diphosphate decarboxylase
Identifier: 9.1.1.6
Parent bin: Secondary metabolism > terpenoids > mevalonate pathway
